Oxidative phosphorylation - Desulfofustis limnaeus
KEGG pathway dlm00190
Organism: Desulfofustis limnaeus (Prokaryotes > Bacteria > Thermodesulfobacteriota > Desulfofustis)
Projected from a reference pathway through KEGG orthologs, so not all of it need apply to this organism.
Class: Metabolism > Energy metabolism

## Reactions
* Succinate + Quinone => Fumarate + Hydroquinone. Quinone + Succinate <=> Hydroquinone + Fumarate (R02164, EC 1.3.5.1). Catalysed by succinate dehydrogenase flavoprotein subunit: sdhA_1 (DPPLL_15360), sdhA_2 (DPPLL_15650); succinate dehydrogenase iron-sulfur subunit: DPPLL_15370, DPPLL_15640; succinate dehydrogenase cytochrome b subunit: DPPLL_15660.
* Ubiquinone + NADH + H+ => Ubiquinol + NAD+. Ubiquinone + NADH + H+ + 4 H+ <=> Ubiquinol + NAD+ + 4 H+ (R11945, EC 7.1.1.2). Catalysed by NADH-quinone oxidoreductase subunit A: DPPLL_37060; NADH-quinone oxidoreductase subunit B: nuoB_1 (DPPLL_11300), nuoB_2 (DPPLL_37070); NADH-quinone oxidoreductase subunit D: nuoD1 (DPPLL_11280), A1BG (1); NADH-quinone oxidoreductase subunit E: nuoE (DPPLL_37090); NADH-quinone oxidoreductase subunit F: nuoF (DPPLL_37100); NADH-quinone oxidoreductase subunit G: nuoG (DPPLL_37110); NADH-quinone oxidoreductase subunit H: nuoH (DPPLL_11270), DPPLL_37120; NADH-quinone oxidoreductase subunit I: DPPLL_11260, nuoI1 (DPPLL_37130); NADH-quinone oxidoreductase subunit J: ndhG (DPPLL_11250), nuoJ-1 (DPPLL_37140); NADH-quinone oxidoreductase subunit K: nuoK_1 (DPPLL_11240), nuoK_2 (DPPLL_37150); NADH-quinone oxidoreductase subunit L: nuoL-1 (DPPLL_37160); NADH-quinone oxidoreductase subunit M: nuoM2 (DPPLL_11200), nuoM-1 (DPPLL_37170); NADH-quinone oxidoreductase subunit N: nuoN1 (DPPLL_11190), nuoN-1 (DPPLL_37180); NAD(P)H-quinone oxidoreductase subunit J: ndhJ (DPPLL_11290); bidirectional [NiFe] hydrogenase diaphorase subunit: hoxE (DPPLL_08740); bidirectional [NiFe] hydrogenase diaphorase subunit: hoxF (DPPLL_08730); bidirectional [NiFe] hydrogenase diaphorase subunit: hoxU (DPPLL_08720); NADH-quinone oxidoreductase subunit C/D: nuoC2 (DPPLL_37080).

## Other genes on the map
* nuoA (DPPLL_11310): NADH-quinone oxidoreductase subunit
* [EC:7.1.1.2]
* DPPLL_11690: hypothetical protein [K02277; EC 7.1.1.9]
* DPPLL_11680: cytochrome oxidase subunit III [K02276; EC 7.1.1.9]
* DPPLL_11670: cytochrome c oxidase subunit 1 [K02274; EC 7.1.1.9]
* DPPLL_11700: hypothetical protein [K02275; EC 7.1.1.9]
* cydA (DPPLL_31700): cytochrome ubiquinol oxidase subunit I [K00425; EC 7.1.1.7]
* cydB (DPPLL_31690): cytochrome d ubiquinol oxidase subunit II [K00426; EC 7.1.1.7]
* atpA (DPPLL_01540): ATP synthase subunit alpha [K02111; EC 7.1.2.2, 7.2.2.1]
* atpD (DPPLL_01560): ATP synthase subunit beta [K02112; EC 7.1.2.2, 7.2.2.1]
* atpG (DPPLL_01550): ATP synthase gamma chain [K02115]
* atpH (DPPLL_01530): ATP synthase subunit delta [K02113]
* atpC (DPPLL_01570): ATP synthase epsilon chain [K02114]
* atpB (DPPLL_01320): ATP synthase subunit a [K02108]
* DPPLL_01510: hypothetical protein [K02109]
* atpF (DPPLL_01520): ATP synthase subunit b [K02109]
* DPPLL_01330: hypothetical protein [K02110]
* ppaC (DPPLL_16510): manganese-dependent inorganic pyrophosphatase [K15986; EC 3.6.1.1]
* ppk (DPPLL_33110): polyphosphate kinase [K00937; EC 2.7.4.1]
* DPPLL_19260: polyphosphate kinase 2 [K22468; EC 2.7.4.34]

## Modules complete in this genome
* NADH:quinone oxidoreductase, prokaryotes (M00144)
* Cytochrome c oxidase, prokaryotes (M00155)
* F-type ATPase, prokaryotes and chloroplasts (M00157)
